XMP biosynthesis via de novo pathway in Methyloceanibacter marginalis

Class: Purine metabolism. Proteins placed by automatic annotation (unreviewed entries).

Sub-pathway: XMP from IMP
Step 1 of 1: IMP dehydrogenase (EC 1.1.1.205). Genes: guaB (AUC71_04175, A0A1E3VUV0)
  IMP + NAD(+) + H2O = XMP + NADH + H(+) [RHEA:11708]
